A KEGG organism pathway
Organism: Mercurialis annua (annual mercury) (Eukaryotes > Plants > Eudicots > Spurge family)
Genes are placed on KEGG's reference pathway by orthology. The organism may not use every step.
Only part of this genome's gene assignments is listed here.

## Genes
- 126664609: cyclin-dependent kinase D-3-like [K02202; EC 2.7.11.22, 2.7.11.23]
- 126665403: transcription initiation factor IIA subunit 2-like [K03123]
- 126671077: transcription initiation factor IIB-like [K03124]
- 126660063: transcription initiation factor TFIID subunit 1 isoform X1 [K03125; EC 2.3.1.48, 2.7.11.1]
- 126682581: transcription initiation factor TFIID subunit 12 [K03126]
- 126685860: transcription initiation factor TFIID subunit 13 [K03127]
- 126653955: transcription initiation factor TFIID subunit 2 [K03128]
- 126685816: transcription initiation factor TFIID subunit 4b [K03129]
- 126670343: transcription initiation factor TFIID subunit 5 [K03130]
- 126669993: transcription initiation factor TFIID subunit 6 [K03131]
- 126657647: transcription initiation factor TFIID subunit 7 [K03132]
- 126666676: transcription initiation factor TFIID subunit 10 [K03134]
- 126674083: transcription initiation factor TFIID subunit 11 [K03135]
- 126676473: transcription initiation factor TFIIE subunit alpha [K03136]
- 126664618: transcription initiation factor TFIIE subunit beta [K03137]
- 126660753: transcription initiation factor TFIIF subunit alpha [K03138]
- 126687373: transcription initiation factor TFIIH subunit 1 [K03141]
- 126664833: transcription initiation factor TFIIH subunit 2 [K03142]
- 126664740: transcription initiation factor TFIIH subunit 3 [K03143]
- 126666269: transcription initiation factor TFIIH subunit 4 [K03144]
- 126672126: cyclin H [K06634]
- 126669701: CDK-activating kinase assembly factor MAT1 [K10842]
- 126677573: general transcription and DNA repair factor IIH helicase subunit XPB1 [K10843; EC 5.6.2.4]
- 126677698: general transcription and DNA repair factor IIH helicase subunit XPB1 [K10843; EC 5.6.2.4]
- 126686212: general transcription and DNA repair factor IIH helicase subunit XPD [K10844; EC 5.6.2.3]
- 126677862: TFIIH basal transcription factor complex TTD-A subunit [K10845]

The pathway described above: Basal transcription factors - Mercurialis annua (annual mercury)
KEGG pathway mean03022
Class: Genetic Information Processing > Transcription
